D-alanine biosynthesis in Ruegeria halocynthiae

Class: Amino-acid biosynthesis. Proteins placed by automatic annotation (unreviewed entries).

Sub-pathway: D-alanine from L-alanine
Step 1 of 1: alanine racemase (EC 5.1.1.1). Genes: SAMN05444358_101581 (A0A1H2ST98)
  L-alanine = D-alanine [RHEA:20249]
